Valine, leucine, and isoleucine metabolism in Streptococcus thoraltensis DSM 12221
Subsystem of AGORA2 Streptococcus thoraltensis DSM 12221, a genome-scale metabolic model of Streptococcus thoraltensis DSM 12221, version 2.01. It holds 8 reactions and 5 genes.

- H+ + Pyruvate + Thiamine diphosphate → CO2 + Hydroxy ethyl Thiamin diphosphate in the cytosol. pyruvatethiamin diphosphate acetaldehydetransferase (EC 2.2.1.6), encoded by 1123318.3.peg.508.
- 2-Oxoglutarate + L-isoleucine ⇌ 3-methyl-2-oxopentanoate + L-glutamate in the cytosol. Isoleucine Transaminase (EC 2.6.1.42), encoded by 1123318.3.442_18.peg.
- 3-methyl-2-oxopentanoate + CoA + NAD+ → 2-methylbutanoyl-CoA(4-) + CO2 + NADH in the cytosol. 2-oxoisovalerate dehydrogenase (acylating; 3-methyl-2-oxopentanoate) (EC 1.2.1.25), no gene assigned.
- 2-Oxoglutarate + L-leucine ⇌ 4-methyl-2-oxopentanoate + L-glutamate in the cytosol. Leucine Transaminase (EC 2.6.1.42, 2.6.1.6, 2.6.1.67), encoded by 1123318.3.442_18.peg.
- 4-methyl-2-oxopentanoate + CoA + NAD+ ⇌ CO2 + Isovaleryl-CoA + NADH in the cytosol. 2-oxoisovalerate dehydrogenase (acylating; 4-methyl-2-oxopentaoate) (EC 1.2.1.25), no gene assigned.
- 2-Oxoglutarate + L-valine ⇌ 3-methyl-2-oxobutanoate + L-glutamate in the cytosol. Valine Transaminase (EC 2.6.1.42, 2.6.1.6), encoded by 1123318.3.442_18.peg.
- 2-methylacetoacetyl-CoA(4-) + CoA → Acetyl-CoA + Propanoyl-CoA in the cytosol. 2-Methylacetyl-CoA thiolase (EC 2.3.1.16), encoded by g.29709.CDS.132.
- Acetoacetate + Succinyl-CoA ⇌ Acetoacetyl-CoA + Succinate in the cytosol. 3-oxoacid CoA-transferase (Succinyl-CoA: acetoacetate) (EC 2.8.3.5), encoded by g.29709.CDS.297 and g.29709.CDS.84.

Genes: 1123318.3.peg.508, 1123318.3.442_18.peg, g.29709.CDS.132, g.29709.CDS.297, g.29709.CDS.84